# Citrate cycle (TCA cycle) - Phytohabitans suffuscus
KEGG pathway psuu00020
Organism: Phytohabitans suffuscus (Prokaryotes > Bacteria > Actinomycetota > Phytohabitans)
Projected from a reference pathway through KEGG orthologs, so not all of it need apply to this organism.
Class: Metabolism > Carbohydrate metabolism

The citrate cycle (TCA cycle, Krebs cycle) is an important aerobic pathway for the final steps of the oxidation of carbohydrates and fatty acids. The cycle starts with acetyl-CoA, the activated form of acetate, derived from glycolysis and pyruvate oxidation for carbohydrates and from beta oxidation of fatty acids. The two-carbon acetyl group in acetyl-CoA is transferred to the four-carbon compound of oxaloacetate to form the six-carbon compound of citrate. In a series of reactions two carbons in citrate are oxidized to CO2 and the reaction pathway supplies NADH for use in the oxidative phosphorylation and other metabolic processes. The pathway also supplies important precursor metabolites including 2-oxoglutarate. At the end of the cycle the remaining four-carbon part is transformed back to oxaloacetate. According to the genome sequence data, many organisms seem to lack genes for the full cycle, but contain genes for specific segments.

Citrate cycle (TCA cycle, Krebs cycle) (module M00009, complete in this genome)
1) Acetyl-CoA + Oxaloacetate <=> Citrate. Citrate + CoA <=> Acetyl-CoA + H2O + Oxaloacetate (R00351, EC 2.3.3.1). Catalysed by citrate synthase: Psuf_037990, Psuf_038000, gltA (Psuf_088700).
2) Citrate <=> Isocitrate. Citrate <=> cis-Aconitate + H2O (R01325, EC 4.2.1.3). Catalysed by aconitate hydratase: acnA (Psuf_007070). Then: Isocitrate <=> cis-Aconitate + H2O (R01900, EC 4.2.1.3). Catalysed by aconitate hydratase: acnA. Alternatively: Citrate <=> Isocitrate (R01324, EC 4.2.1.3). Catalysed by aconitate hydratase: acnA.
3) Isocitrate => 2-Oxoglutarate. Isocitrate + NADP+ <=> Oxalosuccinate + NADPH + H+ (R01899, EC 1.1.1.42). Catalysed by isocitrate dehydrogenase: icd (Psuf_041900). Then: Oxalosuccinate <=> 2-Oxoglutarate + CO2 (R00268, EC 1.1.1.42). Catalysed by isocitrate dehydrogenase: icd. Alternatively: Isocitrate + NADP+ <=> 2-Oxoglutarate + CO2 + NADPH + H+ (R00267, EC 1.1.1.42). Catalysed by isocitrate dehydrogenase: icd.
4) 2-Oxoglutarate + Enzyme N6-(lipoyl)lysine => [Dihydrolipoyllysine-residue succinyltransferase] S-succinyldihydrolipoyllysine. 2-Oxoglutarate + Thiamin diphosphate <=> 3-Carboxy-1-hydroxypropyl-ThPP + CO2 (R00621, EC 1.2.4.2). Catalysed by multifunctional 2-oxoglutarate metabolism enzyme: kgd (Psuf_044190). Then: 3-Carboxy-1-hydroxypropyl-ThPP + Enzyme N6-(lipoyl)lysine <=> [Dihydrolipoyllysine-residue succinyltransferase] S-succinyldihydrolipoyllysine + Thiamin diphosphate (R03316, EC 1.2.4.2). Catalysed by multifunctional 2-oxoglutarate metabolism enzyme: kgd. Alternatively: 2-Oxoglutarate + Enzyme N6-(lipoyl)lysine <=> [Dihydrolipoyllysine-residue succinyltransferase] S-succinyldihydrolipoyllysine + CO2 (R01700, EC 1.2.4.2). Catalysed by multifunctional 2-oxoglutarate metabolism enzyme: kgd.
5) [Dihydrolipoyllysine-residue succinyltransferase] S-succinyldihydrolipoyllysine <=> Succinyl-CoA + Enzyme N6-(dihydrolipoyl)lysine. Succinyl-CoA + Enzyme N6-(dihydrolipoyl)lysine <=> CoA + [Dihydrolipoyllysine-residue succinyltransferase] S-succinyldihydrolipoyllysine (R02570, EC 2.3.1.61). Catalysed by multifunctional 2-oxoglutarate metabolism enzyme: kgd.
6) Enzyme N6-(dihydrolipoyl)lysine <=> Enzyme N6-(lipoyl)lysine. Enzyme N6-(dihydrolipoyl)lysine + NAD+ <=> Enzyme N6-(lipoyl)lysine + NADH + H+ (R07618, EC 1.8.1.4). Catalysed by dihydrolipoyl dehydrogenase: Psuf_013520, pdhD_2 (Psuf_088530).
- Alternative to steps 4-5: 2-Oxoglutarate <=> Succinyl-CoA. 2 Reduced ferredoxin + Succinyl-CoA + CO2 + 2 H+ <=> 2 Oxidized ferredoxin + 2-Oxoglutarate + CoA (R01197, EC 1.2.7.11, 1.2.7.3). Catalysed by 2-oxoglutarate/2-oxoacid ferredoxin oxidoreductase subunit alpha: Psuf_027370; 2-oxoglutarate/2-oxoacid ferredoxin oxidoreductase subunit beta: Psuf_027380.
7) Succinyl-CoA <=> Succinate. ATP + Succinate + CoA <=> ADP + Orthophosphate + Succinyl-CoA (R00405, EC 6.2.1.5). Catalysed by succinyl-CoA synthetase alpha subunit: Psuf_041780; succinyl-CoA synthetase beta subunit: sucC1 (Psuf_041770).
8) Succinate <=> Fumarate. Quinone + Succinate <=> Hydroquinone + Fumarate (R02164, EC 1.3.5.1). Catalysed by succinate dehydrogenase flavoprotein subunit: sdhA (Psuf_077250), Psuf_024850; succinate dehydrogenase iron-sulfur subunit: sdhB (Psuf_077240), Psuf_024860; succinate dehydrogenase cytochrome b subunit: sdhC (Psuf_077260).
9) Fumarate <=> (S)-Malate. (S)-Malate <=> Fumarate + H2O (R01082, EC 4.2.1.2). Catalysed by fumarate hydratase, class I: Psuf_029040; fumarate hydratase, class II: fumC (Psuf_029020).
10) (S)-Malate <=> Oxaloacetate. (S)-Malate + NAD+ <=> Oxaloacetate + NADH + H+ (R00342, EC 1.1.1.37). Catalysed by malate dehydrogenase: mdh (Psuf_041880).

Pyruvate oxidation, pyruvate => acetyl-CoA (module M00307, complete in this genome)
1) Pyruvate + Thiamin diphosphate => 2-(alpha-Hydroxyethyl)thiamine diphosphate. Pyruvate + Thiamin diphosphate <=> 2-(alpha-Hydroxyethyl)thiamine diphosphate + CO2 (R00014, EC 1.2.4.1). Catalysed by pyruvate dehydrogenase E1 component: aceE (Psuf_014370).
2) 2-(alpha-Hydroxyethyl)thiamine diphosphate + Enzyme N6-(lipoyl)lysine <=> [Dihydrolipoyllysine-residue acetyltransferase] S-acetyldihydrolipoyllysine + Thiamin diphosphate (R03270, EC 1.2.4.1). Catalysed by pyruvate dehydrogenase E1 component: aceE.
3) [Dihydrolipoyllysine-residue acetyltransferase] S-acetyldihydrolipoyllysine <=> Acetyl-CoA + Enzyme N6-(dihydrolipoyl)lysine. Acetyl-CoA + Enzyme N6-(dihydrolipoyl)lysine <=> CoA + [Dihydrolipoyllysine-residue acetyltransferase] S-acetyldihydrolipoyllysine (R02569, EC 2.3.1.12). Catalysed by pyruvate dehydrogenase E2 component (dihydrolipoyllysine-residue acetyltransferase): Psuf_013530.
- Alternative to steps 1-3: Pyruvate => Acetyl-CoA. Pyruvate + CoA + NAD+ <=> Acetyl-CoA + CO2 + NADH + H+ (R00209, EC 1.2.1.104). Catalysed by pyruvate dehydrogenase E1 component: aceE; dihydrolipoyl dehydrogenase: Psuf_013520, pdhD_2; pyruvate dehydrogenase E2 component (dihydrolipoyllysine-residue acetyltransferase): Psuf_013530. Alternatively: 2 Reduced ferredoxin + Acetyl-CoA + CO2 + 2 H+ <=> 2 Oxidized ferredoxin + Pyruvate + CoA (R01196, EC 1.2.7.1, 1.2.7.11). Catalysed by pyruvate ferredoxin oxidoreductase alpha subunit: porA (Psuf_068710); pyruvate ferredoxin oxidoreductase beta subunit: Psuf_068700; pyruvate ferredoxin oxidoreductase gamma subunit: Psuf_068720; 2-oxoglutarate/2-oxoacid ferredoxin oxidoreductase subunit alpha: Psuf_027370; 2-oxoglutarate/2-oxoacid ferredoxin oxidoreductase subunit beta: Psuf_027380.
4) Enzyme N6-(dihydrolipoyl)lysine <=> Enzyme N6-(lipoyl)lysine. Reaction R07618 (Psuf_013520, pdhD_2), as in step 6 of module M00009.

Further reactions
- Oxaloacetate => Phosphoenolpyruvate. GTP + Oxaloacetate <=> GDP + Phosphoenolpyruvate + CO2 (R00431, EC 4.1.1.32). Catalysed by phosphoenolpyruvate carboxykinase (GTP): pckA (Psuf_025280).
- Oxaloacetate => Phosphoenolpyruvate. ITP + Oxaloacetate <=> IDP + Phosphoenolpyruvate + CO2 (R00726, EC 4.1.1.32). Catalysed by phosphoenolpyruvate carboxykinase (GTP): pckA.

Compounds on the reference map, across all species
Pyruvate; Acetyl-CoA; 2-Oxoglutarate; Oxaloacetate; Succinate; Thiamin diphosphate; Phosphoenolpyruvate; Succinyl-CoA; Fumarate; (S)-Malate; Citrate; Isocitrate; cis-Aconitate; 2-(alpha-Hydroxyethyl)thiamine diphosphate; Oxalosuccinate; 3-Carboxy-1-hydroxypropyl-ThPP; Enzyme N6-(lipoyl)lysine; Enzyme N6-(dihydrolipoyl)lysine; [Dihydrolipoyllysine-residue succinyltransferase] S-succinyldihydrolipoyllysine; [Dihydrolipoyllysine-residue acetyltransferase] S-acetyldihydrolipoyllysine

Modules complete in this genome
- Citrate cycle, first carbon oxidation, oxaloacetate => 2-oxoglutarate (M00010)
- Citrate cycle, second carbon oxidation, 2-oxoglutarate => oxaloacetate (M00011)
- Gluconeogenesis, oxaloacetate => fructose-6P (M00003)
- Citrate cycle (TCA cycle, Krebs cycle) (M00009)
- Pyruvate oxidation, pyruvate => acetyl-CoA (M00307)

Related pathways
- Glycolysis / Gluconeogenesis; Ascorbate and aldarate metabolism; Fatty acid biosynthesis; Fatty acid degradation; Oxidative phosphorylation; Arginine biosynthesis; Alanine, aspartate and glutamate metabolism; Valine, leucine and isoleucine degradation; Tyrosine metabolism; D-Amino acid metabolism; Glyoxylate and dicarboxylate metabolism
